MapMan bin: Cellular respiration > oxidative phosphorylation > ATP synthase complex > assembly > chaperone (ATP10)
Species: Chenopodium quinoa
Database: MapMan bin assignment (PLAZA 5.0)
Identifier: 2.4.6.3.1
Parent bin: Cellular respiration > oxidative phosphorylation > ATP synthase complex > assembly

Genes assigned to this bin (2):
- LOC110731838 (uncharacterized LOC110731838)
- AUR62023988
